D-glycero-D-manno-heptose 7-phosphate biosynthesis in Mesorhizobium hawassense

Class: Carbohydrate biosynthesis. Proteins placed by automatic annotation (unreviewed entries).

Sub-pathway: D-glycero-alpha-D-manno-heptose 7-phosphate and D-glycero-beta-D-manno-heptose 7-phosphate from sedoheptulose 7-phosphate
Step 1 of 1: D-sedoheptulose-7-phosphate isomerase (EC 5.3.1.28). Genes: gmhA (DPM33_18445, A0A330HLL6)
  2 D-sedoheptulose 7-phosphate = D-glycero-alpha-D-manno-heptose 7-phosphate + D-glycero-beta-D-manno-heptose 7-phosphate [RHEA:27489]
